A KEGG organism pathway
Organism: Yarrowia lipolytica (Eukaryotes > Fungi > Ascomycetes > Dipodascomycetes)
Genes are placed on KEGG's reference pathway by orthology. The organism may not use every step.

Reaction sequence 1
1. Acetyl-CoA <=> Acetoacetyl-CoA. 2 Acetyl-CoA <=> CoA + Acetoacetyl-CoA (R00238, EC 2.3.1.9). Catalysed by acetyl-CoA C-acetyltransferase: YALI0E11099g, YALI0B08536g.
2. Acetoacetyl-CoA + Acetyl-CoA => (S)-3-Hydroxy-3-methylglutaryl-CoA. (S)-3-Hydroxy-3-methylglutaryl-CoA + CoA <=> Acetyl-CoA + H2O + Acetoacetyl-CoA (R01978, EC 2.3.3.10). Catalysed by hydroxymethylglutaryl-CoA synthase: YALI0F30481g.
3. (S)-3-Hydroxy-3-methylglutaryl-CoA => (R)-Mevalonate. (R)-Mevalonate + CoA + 2 NADP+ <=> (S)-3-Hydroxy-3-methylglutaryl-CoA + 2 NADPH + 2 H+ (R02082, EC 1.1.1.34). Catalysed by hydroxymethylglutaryl-CoA reductase (NADPH): YALI0E04807g.
4. (R)-Mevalonate => (R)-5-Phosphomevalonate. ATP + (R)-Mevalonate <=> ADP + (R)-5-Phosphomevalonate (R02245, EC 2.7.1.36). Catalysed by mevalonate kinase: YALI0B16038g.
5. (R)-5-Phosphomevalonate => (R)-5-Diphosphomevalonate. ATP + (R)-5-Phosphomevalonate <=> ADP + (R)-5-Diphosphomevalonate (R03245, EC 2.7.4.2). Catalysed by phosphomevalonate kinase: YALI0E06193g.
6. (R)-5-Diphosphomevalonate => Isopentenyl diphosphate. ATP + (R)-5-Diphosphomevalonate <=> ADP + Orthophosphate + Isopentenyl diphosphate + CO2 (R01121, EC 4.1.1.33). Catalysed by diphosphomevalonate decarboxylase: YALI0F05632g.
7. Isopentenyl diphosphate <=> Dimethylallyl diphosphate (R01123, EC 5.3.3.2). Catalysed by isopentenyl-diphosphate Delta-isomerase: YALI0F04015g.

Reaction sequence 2
1. Dimethylallyl diphosphate + Isopentenyl diphosphate => Geranyl diphosphate. Dimethylallyl diphosphate + Isopentenyl diphosphate <=> Diphosphate + Geranyl diphosphate (R01658, EC 2.5.1.1). Catalysed by farnesyl diphosphate synthase: YALI0E05753g; geranylgeranyl diphosphate synthase, type III: YALI0D17050g.
2. Geranyl diphosphate + Isopentenyl diphosphate => trans,trans-Farnesyl diphosphate. Geranyl diphosphate + Isopentenyl diphosphate <=> Diphosphate + trans,trans-Farnesyl diphosphate (R02003, EC 2.5.1.10). Catalysed by farnesyl diphosphate synthase: YALI0E05753g; geranylgeranyl diphosphate synthase, type III: YALI0D17050g.
3. trans,trans-Farnesyl diphosphate + Isopentenyl diphosphate => Geranylgeranyl diphosphate. trans,trans-Farnesyl diphosphate + Isopentenyl diphosphate <=> Diphosphate + Geranylgeranyl diphosphate (R02061, EC 2.5.1.29). Catalysed by geranylgeranyl diphosphate synthase, type III: YALI0D17050g.

Further reactions
* trans,trans-Farnesyl diphosphate => ditrans,polycis-Polyprenyl diphosphate. trans,trans-Farnesyl diphosphate + n Isopentenyl diphosphate <=> ditrans,polycis-Polyprenyl diphosphate + n Diphosphate (R05556, EC 2.5.1.87). Catalysed by ditrans,polycis-polyprenyl diphosphate synthase: YALI0C18799g, YALI0D17556g; dehydrodolichyl diphosphate syntase complex subunit NUS1: YALI0F20108g.
* trans,trans-Farnesyl diphosphate => all-trans-Hexaprenyl diphosphate. trans,trans-Farnesyl diphosphate + 3 Isopentenyl diphosphate <=> all-trans-Hexaprenyl diphosphate + 3 Diphosphate (R09245, EC 2.5.1.83). Catalysed by hexaprenyl diphosphate synthase: YALI0C18755g.
* trans,trans-Farnesyl diphosphate => S-Farnesyl protein. trans,trans-Farnesyl diphosphate + Protein-cysteine <=> S-Farnesyl protein + Diphosphate (R09844, EC 2.5.1.58). Catalysed by protein farnesyltransferase subunit beta: YALI0D14762g; protein farnesyltransferase/geranylgeranyltransferase type-1 subunit alpha: YALI0B16126g.
* S-Farnesyl protein => Protein C-terminal S-farnesyl-L-cysteine. S-Farnesyl protein + H2O <=> Protein C-terminal S-farnesyl-L-cysteine + Peptide (R09845, EC 3.4.24.84). Catalysed by STE24 endopeptidase: YALI0F11033g, YALI0E12309g; intramembrane prenyl-peptidase: YALI0F07359g.
* Protein C-terminal S-farnesyl-L-cysteine => Protein C-terminal S-farnesyl-L-cysteine methyl ester. S-Adenosyl-L-methionine + Protein C-terminal S-farnesyl-L-cysteine <=> S-Adenosyl-L-homocysteine + Protein C-terminal S-farnesyl-L-cysteine methyl ester (R04496, EC 2.1.1.100). Catalysed by protein-S-isoprenylcysteine O-methyltransferase: YALI0E22913g.
* Geranylgeranyl diphosphate => all-trans-Hexaprenyl diphosphate. Geranylgeranyl diphosphate + 2 Isopentenyl diphosphate <=> all-trans-Hexaprenyl diphosphate + 2 Diphosphate (R09246, EC 2.5.1.82). Catalysed by hexaprenyl diphosphate synthase: YALI0C18755g.

Name of this pathway: Terpenoid backbone biosynthesis - Yarrowia lipolytica
KEGG pathway yli00900
Class: Metabolism > Metabolism of terpenoids and polyketides

Terpenoids, also known as isoprenoids, are a large class of natural products consisting of isoprene (C5) units. There are two biosynthetic pathways, the mevalonate pathway and the non-mevalonate pathway or the MEP/DOXP pathway, for the terpenoid building blocks: isopentenyl diphosphate (IPP) and dimethylallyl diphosphate (DMAPP). The action of prenyltransferases then generates higher-order building blocks: geranyl diphosphate (GPP), farsenyl diphosphate (FPP), and geranylgeranyl diphosphate (GGPP), which are the precursors of monoterpenoids (C10), sesquiterpenoids (C15), and diterpenoids (C20), respectively. Condensation of these building blocks gives rise to the precursors of sterols (C30) and carotenoids (C40). The MEP/DOXP pathway is absent in higher animals and fungi, but in green plants the MEP/DOXP and mevalonate pathways co-exist in separate cellular compartments. The MEP/DOXP pathway, operating in the plastids, is responsible for the formation of essential oil monoterpenes and linalyl acetate, some sesquiterpenes, diterpenes, and carotenoids and phytol. The mevalonate pathway, operating in the cytosol, gives rise to triterpenes, sterols, and most sesquiterpenes.

Modules complete in this genome
* C10-C20 isoprenoid biosynthesis, non-plant eukaryotes (M00367)
* C5 isoprenoid biosynthesis, mevalonate pathway (M00095)
